CTP biosynthesis via de novo pathway in Methylobacterium aquaticum

Class: Pyrimidine metabolism. Proteins placed by automatic annotation (unreviewed entries).

Sub-pathway: UDP from UMP (UMPK route)
Step 1 of 1: UMP kinase (EC 2.7.4.22). Genes: pyrH (Maq22A_c20345, A0A0C6FEU7), pyrH (VP06_12800, A0A0J6V841)
  UMP + ATP = UDP + ADP [RHEA:24400]

Sub-pathway: CTP from UDP
Step 2 of 2: CTP synthase (glutamine hydrolyzing) (EC 6.3.4.2). Genes: pyrG (VP06_25420, A0A0J6S6R6)
  UTP + L-glutamine + ATP + H2O = CTP + L-glutamate + ADP + phosphate + 2 H(+) [RHEA:26426]
  L-glutamine + H2O = L-glutamate + NH4(+) [RHEA:15889]
  UTP + NH4(+) + ATP = CTP + ADP + phosphate + 2 H(+) [RHEA:16597]
Step 2 of 2: CTP synthase (glutamine hydrolyzing) (EC 6.3.4.2). Genes: pyrG (Maq22A_c13220, A0A0C6FL41)
  UTP + L-glutamine + ATP + H2O = CTP + L-glutamate + ADP + phosphate + 2 H(+) [RHEA:26426]
  UTP + NH4(+) + ATP = CTP + ADP + phosphate + 2 H(+) [RHEA:16597]
  L-glutamine + H2O = L-glutamate + NH4(+) [RHEA:15889]
